PGSC0003DMG400002489 targets
Solanum tuberosum, PlantRegMap

Method: promoter scan with the factor's binding motif, no further support

Genes with the motif in their promoter (557):
PGSC0003DMG400041623, PGSC0003DMG400035153, PGSC0003DMG400028495, PGSC0003DMG400046906, PGSC0003DMG400025666, PGSC0003DMG400020805, PGSC0003DMG400045826, PGSC0003DMG400039234, PGSC0003DMG402002349, PGSC0003DMG400021534, PGSC0003DMG400045065, PGSC0003DMG400042244, PGSC0003DMG400002582, PGSC0003DMG400044481, PGSC0003DMG400043432, PGSC0003DMG400035576, PGSC0003DMG400002304, PGSC0003DMG400035410, PGSC0003DMG400030971, PGSC0003DMG400034579, PGSC0003DMG400025305, PGSC0003DMG400024218, PGSC0003DMG400023609, PGSC0003DMG400005638, PGSC0003DMG400046131,
PGSC0003DMG400026846, PGSC0003DMG400043142, PGSC0003DMG400039645, PGSC0003DMG400038552, PGSC0003DMG400030901, PGSC0003DMG400034426, PGSC0003DMG400037222, PGSC0003DMG400028851, PGSC0003DMG400027941, PGSC0003DMG400011093, PGSC0003DMG400045079, PGSC0003DMG400020803, PGSC0003DMG400036245, PGSC0003DMG400043628, PGSC0003DMG400047037, PGSC0003DMG400008360, PGSC0003DMG400020156, PGSC0003DMG401007403, PGSC0003DMG400023085, PGSC0003DMG400024715, PGSC0003DMG400041313, PGSC0003DMG400044470, PGSC0003DMG400037470, PGSC0003DMG400026148, PGSC0003DMG400041123,
PGSC0003DMG400016476, PGSC0003DMG400012954, PGSC0003DMG400043804, PGSC0003DMG400042106, PGSC0003DMG400035543, PGSC0003DMG400030207, PGSC0003DMG400000164, PGSC0003DMG400040482, PGSC0003DMG404029558, PGSC0003DMG400039678, PGSC0003DMG400037281, PGSC0003DMG400019695, PGSC0003DMG400006278, PGSC0003DMG400042613, PGSC0003DMG400004698, PGSC0003DMG400015427, PGSC0003DMG400034848, PGSC0003DMG400040958, PGSC0003DMG402010743, PGSC0003DMG400029551, PGSC0003DMG403013246, RPL13, PGSC0003DMG400041381, PGSC0003DMG400045318, PGSC0003DMG400044614,
PGSC0003DMG400016361, PGSC0003DMG402014864, PGSC0003DMG400019620, PGSC0003DMG400005577, PGSC0003DMG400045443, PGSC0003DMG400037758, PGSC0003DMG400031165, PGSC0003DMG400039752, PGSC0003DMG400013216, PGSC0003DMG400006226, PGSC0003DMG400034677, PGSC0003DMG400039815, PGSC0003DMG400027253, PGSC0003DMG400036051, PGSC0003DMG400039504, PGSC0003DMG400015943, PGSC0003DMG400037732, PGSC0003DMG400028706, PGSC0003DMG400039270, PGSC0003DMG400046360, PGSC0003DMG400040700, PGSC0003DMG400025038, PGSC0003DMG400042413, PGSC0003DMG400039854, PGSC0003DMG400009410,
PGSC0003DMG400008117, PGSC0003DMG400035348, PGSC0003DMG400046074, PGSC0003DMG400037907, PGSC0003DMG400025173, PGSC0003DMG400024908, PGSC0003DMG400041557, PGSC0003DMG400029572, PGSC0003DMG400009168, PGSC0003DMG400028708, PGSC0003DMG400035439, PGSC0003DMG400018055, PGSC0003DMG400030035, PGSC0003DMG400046638, PGSC0003DMG400000962, PGSC0003DMG400042702, PGSC0003DMG400006302, PGSC0003DMG400046046, PGSC0003DMG400047050, PGSC0003DMG400006790, PGSC0003DMG400043164, PGSC0003DMG400039632, PGSC0003DMG400002773, PGSC0003DMG400007755, PGSC0003DMG400046596,
PGSC0003DMG400025665, PGSC0003DMG400035136, PGSC0003DMG400038489, PGSC0003DMG400014258, PGSC0003DMG400016754, PGSC0003DMG400026216, PGSC0003DMG400003584, PGSC0003DMG400016081, PGSC0003DMG400036787, PGSC0003DMG400041487, PGSC0003DMG401014462, PGSC0003DMG400034817, PGSC0003DMG400017857, PGSC0003DMG400009874, PGSC0003DMG400045660, PGSC0003DMG400032500, PGSC0003DMG400006620, PGSC0003DMG400044785, PGSC0003DMG400007996, PGSC0003DMG400044895, PGSC0003DMG401010056, PGSC0003DMG400018155, PGSC0003DMG400001177, PGSC0003DMG400039531, PGSC0003DMG400021688,
PGSC0003DMG404026043, PGSC0003DMG400015407, PGSC0003DMG400036954, PGSC0003DMG400025399, PGSC0003DMG400026909, PGSC0003DMG400012867, PGSC0003DMG400046983, PGSC0003DMG400040929, PGSC0003DMG400035168, PGSC0003DMG400046246, PGSC0003DMG400009672, PGSC0003DMG400009763, PGSC0003DMG400046470, PGSC0003DMG400037715, PGSC0003DMG400036659, PGSC0003DMG400011323, PGSC0003DMG400042517, PGSC0003DMG400040451, PGSC0003DMG400035758, PGSC0003DMG400045375, PGSC0003DMG400038331, PGSC0003DMG400030122, PGSC0003DMG400041874, PGSC0003DMG400011637, PGSC0003DMG402005959,
PGSC0003DMG400041414, PGSC0003DMG400045010, PGSC0003DMG400028753, PGSC0003DMG400042617, PGSC0003DMG400044339, PGSC0003DMG400033638, PGSC0003DMG400025593, PGSC0003DMG400003917, PGSC0003DMG400026415, PGSC0003DMG400024045, PGSC0003DMG400004849, PGSC0003DMG400043226, PGSC0003DMG400042977, PGSC0003DMG400037668, PGSC0003DMG400029671, PGSC0003DMG400020027, PGSC0003DMG400047032, PGSC0003DMG400044041, PGSC0003DMG400030215, PGSC0003DMG400028770, PGSC0003DMG400041198, PGSC0003DMG400029389, PGSC0003DMG400027736, PGSC0003DMG400004848, PGSC0003DMG400046824,
PGSC0003DMG400008947, PGSC0003DMG400027352, PGSC0003DMG400009508, PGSC0003DMG400024564, PGSC0003DMG400004098, PGSC0003DMG400018854, PGSC0003DMG400028492, PGSC0003DMG400005809, PGSC0003DMG400042172, PGSC0003DMG400042536, PGSC0003DMG400041796, PGSC0003DMG400044877, PGSC0003DMG400001320, PGSC0003DMG400003492, PGSC0003DMG400042892, PGSC0003DMG400037264, PGSC0003DMG400037747, PGSC0003DMG400023058, PGSC0003DMG400040624, PGSC0003DMG400035068, PGSC0003DMG400027322, PGSC0003DMG400027749, PGSC0003DMG400045304, PGSC0003DMG400041364, PGSC0003DMG400044359,
PGSC0003DMG400013508, PGSC0003DMG400021507, PGSC0003DMG400026319, PGSC0003DMG400036550, PGSC0003DMG400015040, PGSC0003DMG400020382, PGSC0003DMG400017344, PGSC0003DMG400035524, PGSC0003DMG400019998, PGSC0003DMG400041096, PGSC0003DMG400039233, PGSC0003DMG400040822, PGSC0003DMG400031208, PGSC0003DMG400040176, PGSC0003DMG400016587, PGSC0003DMG400019760, PGSC0003DMG400043676, PGSC0003DMG400034740, PGSC0003DMG400038971, PGSC0003DMG400016833, PGSC0003DMG400010114, PGSC0003DMG400026401, PGSC0003DMG400010156, PGSC0003DMG401018380, PGSC0003DMG400032193,
PGSC0003DMG400024483, PGSC0003DMG400037765, PGSC0003DMG400038477, PGSC0003DMG400021189, PGSC0003DMG400017950, PGSC0003DMG400009754, PGSC0003DMG400036982, PGSC0003DMG400012565, PGSC0003DMG400020637, PGSC0003DMG400036181, PGSC0003DMG401011931, PGSC0003DMG400038186, PGSC0003DMG400006441, PGSC0003DMG400043229, PGSC0003DMG400003611, PGSC0003DMG400002883, PGSC0003DMG400046191, PGSC0003DMG400019483, PGSC0003DMG400009772, PGSC0003DMG400006298, PGSC0003DMG400040979, PGSC0003DMG400010730, PGSC0003DMG400042365, PGSC0003DMG400042579, PGSC0003DMG400034458,
PGSC0003DMG400021119, PGSC0003DMG400005161, PGSC0003DMG400040145, PGSC0003DMG400024064, PGSC0003DMG400036819, PGSC0003DMG400042334, PGSC0003DMG400037261, PGSC0003DMG400008906, PGSC0003DMG400042572, PGSC0003DMG402001013, PGSC0003DMG402003169, PGSC0003DMG400040933, PGSC0003DMG400042043, PGSC0003DMG400045165, PGSC0003DMG400029984, PGSC0003DMG400046835, PGSC0003DMG400037740, PGSC0003DMG402012699, PGSC0003DMG400038743, PGSC0003DMG400020466, PGSC0003DMG401027528, PGSC0003DMG400019172, PGSC0003DMG400046511, PGSC0003DMG400017451, PGSC0003DMG400018262,
PGSC0003DMG402024549, PGSC0003DMG400027900, PGSC0003DMG400017881, PGSC0003DMG400009074, PGSC0003DMG400030869, PGSC0003DMG400001234, PGSC0003DMG400036024, PGSC0003DMG400046950, PGSC0003DMG400043191, PGSC0003DMG400026096, PGSC0003DMG401000764, PGSC0003DMG400005960, PGSC0003DMG400000708, PGSC0003DMG400011621, PGSC0003DMG400034386, PGSC0003DMG400017477, PGSC0003DMG402013876, PGSC0003DMG400036967, PGSC0003DMG400042528, PGSC0003DMG400017392, PGSC0003DMG400045337, PGSC0003DMG400034805, PGSC0003DMG400018842, PGSC0003DMG400008143, PGSC0003DMG400028423,
PGSC0003DMG400017941, PGSC0003DMG400013127, PGSC0003DMG400037564, PGSC0003DMG400041647, PGSC0003DMG400046819, PGSC0003DMG400034641, PGSC0003DMG400013509, PGSC0003DMG400035788, PGSC0003DMG400035637, PGSC0003DMG400005271, PGSC0003DMG400019353, PGSC0003DMG400042553, PGSC0003DMG400012203, PGSC0003DMG400034476, PGSC0003DMG400045101, PGSC0003DMG400013478, PGSC0003DMG400011126, PGSC0003DMG400024522, PGSC0003DMG400021696, PGSC0003DMG400036626, PGSC0003DMG400024902, PGSC0003DMG400034829, PGSC0003DMG400040847, PGSC0003DMG400003237, PGSC0003DMG400042211,
PGSC0003DMG400034464, PGSC0003DMG400042662, PGSC0003DMG400033045, PGSC0003DMG400038381, PGSC0003DMG400009435, PGSC0003DMG400013241, PGSC0003DMG400045029, PGSC0003DMG400032099, PGSC0003DMG400045022, PGSC0003DMG400031374, PGSC0003DMG400046004, PGSC0003DMG400006230, PGSC0003DMG400034536, PGSC0003DMG400001976, PGSC0003DMG400037849, PGSC0003DMG400037035, PGSC0003DMG400045130, PGSC0003DMG400039712, PGSC0003DMG400021526, PGSC0003DMG400028615, PGSC0003DMG400035992, PGSC0003DMG400035362, PGSC0003DMG400046915, PGSC0003DMG401021461, PGSC0003DMG400043179,
PGSC0003DMG400035705, PGSC0003DMG400040668, PGSC0003DMG400045499, PGSC0003DMG401028340, PGSC0003DMG400037070, PGSC0003DMG400019607, PGSC0003DMG400046348, PGSC0003DMG400035189, PGSC0003DMG400016756, PGSC0003DMG400021154, PGSC0003DMG400009163, PGSC0003DMG400039546, PGSC0003DMG400007119, PGSC0003DMG400006077, PGSC0003DMG400041328, PGSC0003DMG400013145, PGSC0003DMG400027850, PGSC0003DMG400041734, PGSC0003DMG400030187, PGSC0003DMG400035672, PGSC0003DMG400039651, PGSC0003DMG402015759, PGSC0003DMG400017196, PGSC0003DMG400001131, PGSC0003DMG400001417,
PGSC0003DMG400030477, PGSC0003DMG400022999, PGSC0003DMG400024170, PGSC0003DMG400004781, PGSC0003DMG400045086, PGSC0003DMG400018085, PGSC0003DMG402020232, PGSC0003DMG400030119, PGSC0003DMG400040133, PGSC0003DMG400029116, PGSC0003DMG400043898, PGSC0003DMG400007764, PGSC0003DMG400036308, PGSC0003DMG400026176, PGSC0003DMG400037708, PGSC0003DMG400041113, PGSC0003DMG400041798, PGSC0003DMG400045782, PGSC0003DMG400009096, PGSC0003DMG400039329, PGSC0003DMG400037478, PGSC0003DMG400039931, PGSC0003DMG400017904, PGSC0003DMG400041112, PGSC0003DMG400046497,
PGSC0003DMG400037041, PGSC0003DMG400012986, PGSC0003DMG400036505, PGSC0003DMG400039659, PGSC0003DMG400012037, PGSC0003DMG400028391, PGSC0003DMG400003655, PGSC0003DMG400045725, PGSC0003DMG400007349, PGSC0003DMG400018079, PGSC0003DMG400004054, PGSC0003DMG400034354, PGSC0003DMG400039745, PGSC0003DMG400034542, PGSC0003DMG400001624, PGSC0003DMG400008250, PGSC0003DMG400004882, PGSC0003DMG400036394, PGSC0003DMG400018104, PGSC0003DMG400035072, PGSC0003DMG400035877, PGSC0003DMG400010751, PGSC0003DMG400028540, PGSC0003DMG400035684, PGSC0003DMG400015419,
PGSC0003DMG400046656, PGSC0003DMG400024412, PGSC0003DMG400036737, PGSC0003DMG400040804, PGSC0003DMG400026982, PGSC0003DMG400044612, PGSC0003DMG400024479, PGSC0003DMG400046129, PGSC0003DMG400019174, PGSC0003DMG400010660, PGSC0003DMG400011414, PGSC0003DMG400039426, PGSC0003DMG400023980, PGSC0003DMG400008217, PGSC0003DMG400034653, PGSC0003DMG400019531, PGSC0003DMG400034904, PGSC0003DMG400027958, PGSC0003DMG400043368, PGSC0003DMG400028679, PGSC0003DMG400044085, PGSC0003DMG400035129, PGSC0003DMG402000458, PGSC0003DMG400040691, PGSC0003DMG400042535,
PGSC0003DMG400037916, PGSC0003DMG400022967, PGSC0003DMG400039814, PGSC0003DMG400013092, PGSC0003DMG400039022, PGSC0003DMG400004296, PGSC0003DMG400042896, PGSC0003DMG400041284, PGSC0003DMG400009303, PGSC0003DMG400042629, PGSC0003DMG400011018, PGSC0003DMG400042762, PGSC0003DMG400042072, PGSC0003DMG400042451, PGSC0003DMG400015917, PGSC0003DMG400038317, PGSC0003DMG400027675, PGSC0003DMG400034839, PGSC0003DMG400020680, PGSC0003DMG400005282, PGSC0003DMG400000403, PGSC0003DMG400047149, PGSC0003DMG400044136, PGSC0003DMG400016328, PGSC0003DMG400017933,
PGSC0003DMG400041944, PGSC0003DMG400016876, PGSC0003DMG400035650, PGSC0003DMG400013099, PGSC0003DMG401015043, PGSC0003DMG400038355, PGSC0003DMG400040260, PGSC0003DMG400037227, PGSC0003DMG400045692, PGSC0003DMG402002771, PGSC0003DMG400034606, PGSC0003DMG400039701, PGSC0003DMG400013510, PGSC0003DMG400046362, PGSC0003DMG400007057, PGSC0003DMG400041433, PGSC0003DMG401024252, PGSC0003DMG400005728, PGSC0003DMG400001129, PGSC0003DMG400026526, PGSC0003DMG400041270, PGSC0003DMG400025969, PGSC0003DMG400001765, PGSC0003DMG400017616, PGSC0003DMG400021019,
PGSC0003DMG400043311, PGSC0003DMG400030721, PGSC0003DMG400045033, PGSC0003DMG400046587, PGSC0003DMG400021032, PGSC0003DMG400039267, PGSC0003DMG400045139, PGSC0003DMG400012223, PGSC0003DMG400032516, PGSC0003DMG401020473, PGSC0003DMG400022573, PGSC0003DMG400036393, PGSC0003DMG400009012, PGSC0003DMG400042779, PGSC0003DMG400014363, PGSC0003DMG400039653, PGSC0003DMG401018585, PGSC0003DMG400035955, PGSC0003DMG400021201, PGSC0003DMG400027745, PGSC0003DMG402001132, PGSC0003DMG400013301, PGSC0003DMG400021997, PGSC0003DMG400045512, PGSC0003DMG400006514,
PGSC0003DMG400010721, PGSC0003DMG400011209, PGSC0003DMG400042408, PGSC0003DMG400040973, PGSC0003DMG400025700, PGSC0003DMG400022710, PGSC0003DMG400035290
